L-arabinose degradation via L-ribulose in Enterococcus gallinarum

Class: Carbohydrate degradation. Proteins placed by automatic annotation (unreviewed entries).

Sub-pathway: D-xylulose 5-phosphate from L-arabinose (bacterial route)
Step 1 of 3: L-arabinose isomerase (EC 5.3.1.4). Genes: araA (NCTC12360_03154, A0A376H4S0)
  beta-L-arabinopyranose = L-ribulose [RHEA:14821]
